Organism: Amaricoccus macauensis. Proteins placed by automatic annotation (unreviewed entries).

Member: 3-hydroxyisobutyrate dehydrogenase (EC 1.1.1.31). Genes: HNP73_002311 (A0A840SP56)
  3-hydroxy-2-methylpropanoate + NAD(+) = 2-methyl-3-oxopropanoate + NADH + H(+) [RHEA:17681]

Pathway: L-valine degradation (amino-acid degradation) in Amaricoccus macauensis.
